Photosynthesis > photophosphorylation > cytochrome b6/f complex > component PetM/VII
Chenopodium quinoa, MapMan bin assignment (PLAZA 5.0)

Identifier: 1.1.2.7
Parent bin: Photosynthesis > photophosphorylation > cytochrome b6/f complex

Genes assigned to this bin (2):
- LOC110686410 (uncharacterized LOC110686410)
- LOC110690137 (uncharacterized LOC110690137)
